Organism: Shewanella oneidensis MR-1
Source: SONE211586Cyc 22.5 (computationally predicted pathway/genome database)

Steps:
1. chorismate + L-glutamine => 4-amino-4-deoxychorismate + L-glutamate (EC 2.6.1.85)
   enzyme: para-aminobenzoate synthase aminase component PabB, encoded by pabB (SO_2221); located in cytosol
   enzyme: para-aminobenzoate synthase glutamine amidotransferase subunit PabA, encoded by pabA (SO_0613); located in cytosol
2. 4-amino-4-deoxychorismate => H+ + 4-aminobenzoate + pyruvate (EC 4.1.3.38)
   enzyme: 4-amino-4-deoxychorismate lyase, encoded by pabC (SO_2615); located in cytosol

Genes (3): pabB, pabA, pabC

Pathway name: 4-aminobenzoate biosynthesis

Identifier: PWY-6543
Synonyms: pABA biosynthesis; plastidial PABA biosynthesis; PABA biosynthesis in plastids; p-aminobenzoate biosynthesis
Pathway class: Folate Biosynthesis
Part of: superpathway of tetrahydrofolate biosynthesis
Linked pathways: chorismate -> chorismate biosynthesis I
Evidence: computational
